DTTP biosynthesis in Xanthomonas campestris pv. campestris str. B100

Class: Pyrimidine metabolism. Proteins placed by automatic annotation (unreviewed entries).

Member: thymidylate synthase (EC 2.1.1.45). Genes: thyA (XCCB100_3564, A0A0R4J7B7)
  dUMP + (6R)-5,10-methylene-5,6,7,8-tetrahydrofolate = 7,8-dihydrofolate + dTMP [RHEA:12104]
